# Pag.A01G004503.3.v3.1
Organism: Populus alba x Populus glandulosa

Ligands in cell-cell communication lists:
Pag.A02G001065.1.v3.1: listed by PlantPhoneDB; from orthologs
Pag.A02G002468.2.v3.1: listed by PlantPhoneDB; from orthologs
Pag.A02G002468.3.v3.1: listed by PlantPhoneDB; from orthologs
Pag.A05G000556.1.v3.1: listed by PlantPhoneDB; from orthologs
Pag.A05G001231.1.v3.1: listed by PlantPhoneDB; from orthologs
Pag.A05G001455.1.v3.1: listed by PlantPhoneDB; from orthologs
Pag.A09G000645.1.v3.1: listed by PlantPhoneDB; from orthologs
Pag.A09G000645.2.v3.1: listed by PlantPhoneDB; from orthologs
Pag.A09G001158.1.v3.1: listed by PlantPhoneDB; from orthologs
Pag.A13G000071.1.v3.1: listed by PlantPhoneDB; from orthologs
Pag.A15G001394.1.v3.1: listed by PlantPhoneDB; from orthologs
Pag.A16G000711.1.v3.1: listed by PlantPhoneDB; from orthologs
Pag.A17G000030.1.v3.1: listed by PlantPhoneDB; from orthologs
Pag.B01G002485.4.v3.1: listed by PlantPhoneDB; from orthologs
Pag.B01G002485.5.v3.1: listed by PlantPhoneDB; from orthologs
Pag.B01G004717.3.v3.1: listed by PlantPhoneDB; from orthologs
Pag.B01G004717.4.v3.1: listed by PlantPhoneDB; from orthologs
Pag.B04G000805.1.v3.1: listed by PlantPhoneDB; from orthologs
Pag.B05G000556.1.v3.1: listed by PlantPhoneDB; from orthologs
Pag.B05G001253.1.v3.1: listed by PlantPhoneDB; from orthologs
Pag.B05G001461.1.v3.1: listed by PlantPhoneDB; from orthologs
Pag.B07G000096.1.v3.1: listed by PlantPhoneDB; from orthologs
Pag.B09G000636.1.v3.1: listed by PlantPhoneDB; from orthologs
Pag.B09G000636.2.v3.1: listed by PlantPhoneDB; from orthologs
Pag.B09G001217.1.v3.1: listed by PlantPhoneDB; from orthologs
Pag.B12G001249.1.v3.1: listed by PlantPhoneDB; from orthologs
Pag.B13G000457.1.v3.1: listed by PlantPhoneDB; from orthologs
Pag.B16G000061.1.v3.1: listed by PlantPhoneDB; from orthologs
Pag.B16G000735.1.v3.1: listed by PlantPhoneDB; from orthologs